L-kynurenine degradation in Maribacter arcticus

Class: Amino-acid degradation. Proteins placed by automatic annotation (unreviewed entries).

Sub-pathway: L-alanine and anthranilate from L-kynurenine
Step 1 of 1: kynureninase (EC 3.7.1.3). Genes: kynU (SAMN05660866_03628, A0A1T5EQC1)
  3-hydroxy-L-kynurenine + H2O = 3-hydroxyanthranilate + L-alanine + H(+) [RHEA:25143]
  L-kynurenine + H2O = anthranilate + L-alanine + H(+) [RHEA:16813]
